MapMan bin: Photosynthesis > photophosphorylation > photosystem I > PS-I complex > component PsaN
Species: Lolium perenne
Database: MapMan bin assignment (PLAZA 5.0)
Identifier: 1.1.4.2.14
Parent bin: Photosynthesis > photophosphorylation > photosystem I > PS-I complex

Genes assigned to this bin (1):
- V3.Lp_chr5_0G6656
